L-proline biosynthesis in Chelatococcus asaccharovorans

Class: Amino-acid biosynthesis. Proteins placed by automatic annotation (unreviewed entries).

Sub-pathway: L-glutamate 5-semialdehyde from L-glutamate
Step 1 of 2: glutamate 5-kinase (EC 2.7.2.11). Genes: proB (C7450_101658, A0A2V3UW03)
  L-glutamate + ATP = L-glutamyl 5-phosphate + ADP [RHEA:14877]
Step 2 of 2: glutamate-5-semialdehyde dehydrogenase (EC 1.2.1.41). Genes: proA (C7450_101657, A0A2V3UJ83)
  L-glutamate 5-semialdehyde + phosphate + NADP(+) = L-glutamyl 5-phosphate + NADPH + H(+) [RHEA:19541]

Sub-pathway: L-proline from L-glutamate 5-semialdehyde
Step 1 of 1: pyrroline-5-carboxylate reductase (EC 1.5.1.2). Genes: proC (C7450_109116, A0A2V3U1I8)
  L-proline + NADP(+) = (S)-1-pyrroline-5-carboxylate + NADPH + 2 H(+) [RHEA:14109]
  L-proline + NAD(+) = (S)-1-pyrroline-5-carboxylate + NADH + 2 H(+) [RHEA:14105]
